# Lysine degradation - Corynebacterium lujinxingii
KEGG pathway cluj00310
Organism: Corynebacterium lujinxingii (Prokaryotes > Bacteria > Actinomycetota > Corynebacterium)
The steps and any description are KEGG's general ones. This genome's genes are matched to them by orthology.
Class: Metabolism > Amino acid metabolism

## Reactions
- 5-Oxopentanoate <=> Glutarate. 5-Oxopentanoate + NAD+ + H2O <=> Glutarate + NADH + H+ (R02401, EC 1.2.1.20). Catalysed by succinate-semialdehyde dehydrogenase / glutarate-semialdehyde dehydrogenase: IAU68_01555, IAU68_08360.
- Enzyme N6-(dihydrolipoyl)lysine => Enzyme N6-(lipoyl)lysine. Enzyme N6-(dihydrolipoyl)lysine + NAD+ <=> Enzyme N6-(lipoyl)lysine + NADH + H+ (R07618, EC 1.8.1.4). Catalysed by dihydrolipoyl dehydrogenase: lpdA (IAU68_01000).
